A KEGG organism pathway
Organism: Suncus etruscus (white-toothed pygmy shrew) (Eukaryotes > Animals > Mammals > Eulipotyphla)
The steps and any description are KEGG's general ones. This genome's genes are matched to them by orthology.

Interactions and regulation (reference wiring, genes placed by orthology):
Key: -> activation, -| inhibition, => induced expression, =| repressed expression, --- binding, -+- dissociation, ..> indirect effect, -/- lost interaction, ... state change.
CD80/CD86 -> CD28
CD40LG -> CD40
126015875 [IGH] --- 125995773 [MHC1] group (125995773 [MHC1], 125995779 [MHC1], 125995781 [MHC1], 125995790 [MHC1], 125995959 [MHC1], 125996242 [MHC1], 125996451 [MHC1], 125996455 [MHC1], 126016397 [MHC1], 125995697 [MHC2], 125995698 [MHC2], 125995700 [MHC2], 125995701 [MHC2], 125995706 [MHC2], 125995802 [MHC2], 125995804 [MHC2], 125995805 [MHC2], 125995808 [MHC2], 125995810 [MHC2], 125995811 [MHC2], 125995812 [MHC2], 125995813 [MHC2])

Genes:
126001704: mast cell protease 1A-like [K01353; EC 3.4.21.79]
126001706: LOW QUALITY PROTEIN: cathepsin G-like [K01353; EC 3.4.21.79]
126001707: granzyme B-like [K01353; EC 3.4.21.79]
TNF (125996221): tumor necrosis factor [K03156]
CD40 (126018394): tumor necrosis factor receptor superfamily member 5 [K03160]
CD40LG (125998595): CD40 ligand [K03161]
IFNG (126022183): interferon gamma [K04687]
IL12A (126026256): interleukin-12 subunit alpha [K05406]
CD80 (126025777): T-lymphocyte activation antigen CD80 [K05412]
CD86 (126025761): T-lymphocyte activation antigen CD86 [K05413]
IL12B (126011600): interleukin-12 subunit beta [K05425]
IL5 (126027793): interleukin-5 [K05428]
IL2 (126004457): interleukin-2 [K05429]
IL4 (126028368): interleukin-4 [K05430]
IL10 (126004565): interleukin-10 [K05443]
CD28 (126008669): T-cell-specific surface glycoprotein CD28 [K06470]
125995773: H-2 class I histocompatibility antigen, Q10 alpha chain-like [K06751]
125995779: patr class I histocompatibility antigen, B-2 alpha chain-like [K06751]
125995781: class I histocompatibility antigen, Gogo-C*0203 alpha chain-like [K06751]
125995790: HLA class I histocompatibility antigen, alpha chain G-like [K06751]
125995959: H-2 class I histocompatibility antigen, Q10 alpha chain-like [K06751]
125996242: class I histocompatibility antigen, Gogo-B*0103 alpha chain-like [K06751]
125996451: patr class I histocompatibility antigen, A-2 alpha chain-like isoform X1 [K06751]
125996455: class I histocompatibility antigen, Gogo-B*0103 alpha chain-like [K06751]
126016397: popy Class I histocompatibility antigen, A-1 alpha chain-like [K06751]
125995697: DLA class II histocompatibility antigen, DR-1 beta chain-like isoform X1 [K06752]
125995698: mamu class II histocompatibility antigen, DR alpha chain [K06752]
125995700: DLA class II histocompatibility antigen, DR-1 beta chain-like [K06752]
125995701: DLA class II histocompatibility antigen, DR-1 beta chain-like [K06752]
125995706: HLA class II histocompatibility antigen, DR beta 3 chain-like [K06752]
125995802: DLA class II histocompatibility antigen, DR-1 beta chain-like [K06752]
125995804: DLA class II histocompatibility antigen, DR-1 beta chain-like [K06752]
125995805: LOW QUALITY PROTEIN: H-2 class II histocompatibility antigen, E-S beta chain-like [K06752]
125995808: LOW QUALITY PROTEIN: boLa class II histocompatibility antigen, DQB*0101 beta chain-like [K06752]
125995810: HLA class II histocompatibility antigen, DM beta chain [K06752]
125995811: HLA class II histocompatibility antigen, DM alpha chain [K06752]
125995812: HLA class II histocompatibility antigen, DP alpha 1 chain-like [K06752]
125995813: HLA class II histocompatibility antigen, DP beta 1 chain-like [K06752]
126015875: immunoglobulin alpha-2 heavy chain-like [K06856]
PRF1 (126030878): perforin-1 [K07818]

Name of this pathway: Allograft rejection - Suncus etruscus (white-toothed pygmy shrew)
KEGG pathway setr05330
Class: Human Diseases > Immune disease

Allograft rejection is the consequence of the recipient's alloimmune response to nonself antigens expressed by donor tissues. After transplantation of organ allografts, there are two pathways of antigen presentation. In the direct pathway, recipient T cells react to intact allogeneic MHC molecules expressed on the surface of donor cells. This pathway would activate host CD4 or CD8 T cells. In contrast, donor MHC molecules (and all other proteins) shed from the graft can be taken up by host APCs and presented to recipient T cells in the context of self-MHC molecules - the indirect pathway. Such presentation activates predominantly CD4 T cells. A direct cytotoxic T-cell attack on graft cells can be made only by T cells that recognize the graft MHC molecules directly. Nontheless, T cells with indirect allospecificity can contribute to graft rejection by activating macrophages, which cause tissue injury and fibrosis, and are also likely to be important in the development of an alloantibody response to graft.
